MapMan bin: Chromatin organisation > post-translational histone modification > histone lysine methylation > class-I histone methyltransferase activities > PRC2 histone methylation complex > associated protein factors > PRC2-recruiting factor (TRB)
Species: Helianthus annuus
Database: MapMan bin assignment (PLAZA 5.0)
Identifier: 12.3.3.2.1.2.1
Parent bin: Chromatin organisation > post-translational histone modification > histone lysine methylation > class-I histone methyltransferase activities > PRC2 histone methylation complex > associated protein factors

Genes assigned to this bin (2):
- HanXRQChr05g0130371
- HanXRQChr10g0290031
